EMBL GEMs Desulfovibrio mexicanus DSM 13116: Citric Acid Cycle
Organism: Desulfovibrio mexicanus DSM 13116
7 reactions and 6 genes.
The model file names no subsystems; reactions are grouped by the subsystem or pathway that their identifiers have in BiGG, VMH, KEGG or MetaCyc, so a group may be only a fragment of its pathway.

1. Fumarase (FUM), EC 4.2.1.2
   Fumarate + H2O <=> L-Malate  (cytosol)
   Genes: WP_089275490.1 and WP_089275491.1

2. Malate dehydrogenase (MDH), EC 1.1.1.37
   L-Malate + NAD+ <=> H+ + NADH + Oxaloacetate  (cytosol)
   Genes: WP_089273666.1

3. Citrate synthase (CS), EC 2.3.3.3
   Acetyl-CoA + H2O + Oxaloacetate => Citrate + CoA + H+  (cytosol)
   Genes: WP_089272353.1

4. Aconitase (ACONT), EC 4.2.1.3
   Citrate <=> Isocitrate  (cytosol)
   Genes: WP_089271991.1

5. Aconitase (half-reaction B, Isocitrate hydro-lyase) (ACONTb), EC 4.2.1.3
   Cis-Aconitate + H2O <=> Isocitrate  (cytosol)
   Genes: WP_089271991.1

6. Isocitrate dehydrogenase (NADP) (ICDHyr), EC 1.1.1.42
   Isocitrate + NADP+ <=> 2-Oxoglutarate + CO2 + NADPH  (cytosol)
   Genes: WP_089273379.1

7. Aconitase (half-reaction A, Citrate hydro-lyase) (ACONTa), EC 4.2.1.3
   Citrate <=> Cis-Aconitate + H2O  (cytosol)
   Genes: WP_089271991.1

Genes: WP_089271991.1, WP_089272353.1, WP_089275490.1, WP_089275491.1, WP_089273379.1, WP_089273666.1